A KEGG organism pathway
Organism: Microcaecilia unicolor (Eukaryotes > Animals > Amphibians > Gymnophiona)
Genes are placed on KEGG's reference pathway by orthology. The organism may not use every step.

[Reactions]
OPC8-CoA => trans-2-Enoyl-OPC8-CoA. OPC8-CoA + FAD <=> trans-2-Enoyl-OPC8-CoA + FADH2 (R07888, EC 1.3.3.6). Catalysed by acyl-CoA oxidase: ACOX3 (115461387), ACOX1 (115473348).
3-Oxo-OPC8-CoA => OPC6-CoA. OPC6-CoA + Acetyl-CoA <=> CoA + 3-Oxo-OPC8-CoA (R07891, EC 2.3.1.16). Catalysed by acetyl-CoA acyltransferase 1: ACAA1 (115466596).
OPC6-CoA => trans-2-Enoyl-OPC6-CoA. OPC6-CoA + FAD <=> trans-2-Enoyl-OPC6-CoA + FADH2 (R07892, EC 1.3.3.6). Catalysed by acyl-CoA oxidase: ACOX3, ACOX1.
3-Oxo-OPC6-CoA => OPC4-CoA. OPC4-CoA + Acetyl-CoA <=> CoA + 3-Oxo-OPC6-CoA (R07895, EC 2.3.1.16). Catalysed by acetyl-CoA acyltransferase 1: ACAA1.
OPC4-CoA => trans-2-Enoyl-OPC4-CoA. OPC4-CoA + FAD <=> trans-2-Enoyl-OPC4-CoA + FADH2 (R07896, EC 1.3.3.6). Catalysed by acyl-CoA oxidase: ACOX3, ACOX1.
3-Oxo-OPC4-CoA => (+)-7-Isojasmonic acid CoA. (+)-7-Isojasmonic acid CoA + Acetyl-CoA <=> CoA + 3-Oxo-OPC4-CoA (R07899, EC 2.3.1.16). Catalysed by acetyl-CoA acyltransferase 1: ACAA1.
(9Z,12Z,15Z)-Octadecatrienoic acid => Stearidonic acid. (9Z,12Z,15Z)-Octadecatrienoic acid + Reduced acceptor + Oxygen <=> Stearidonic acid + Acceptor + 2 H2O (R07861, EC 1.14.19.-). Catalysed by acyl-CoA 6-desaturase (Delta-6 desaturase): FADS2 (115468974).
Phosphatidylcholine => (9Z,12Z,15Z)-Octadecatrienoic acid. Phosphatidylcholine + H2O <=> 1-Acyl-sn-glycero-3-phosphocholine + (9Z,12Z,15Z)-Octadecatrienoic acid (R07859, EC 3.1.1.4). Catalysed by secretory phospholipase A2: 115456665, 115456696, 115456906, PLA2G12A (115461180), 115468859, PLA2G12B (115470359), 115471424, PLA2G10 (115476695), PLA2G3 (115481066); phospholipase B1, membrane-associated: PLB1 (115477656); cytosolic phospholipase A2: 115457584, 115458317, PLA2G4A (115472980), PLA2G4D (115477526), PLA2G4F (115477704), 115478075; calcium-independent phospholipase A2: PLA2G6 (115473358); HRAS-like suppressor 3: 115480100, 115480101.
Phosphatidylcholine => (9Z,12Z,15Z)-Octadecatrienoic acid. Phosphatidylcholine + H2O <=> 2-Acyl-sn-glycero-3-phosphocholine + (9Z,12Z,15Z)-Octadecatrienoic acid (R07860, EC 3.1.1.32). Catalysed by HRAS-like suppressor 3: 115480100, 115480101.

Name of this pathway: alpha-Linolenic acid metabolism - Microcaecilia unicolor
KEGG pathway muo00592
Class: Metabolism > Lipid metabolism
